FMN biosynthesis in Oryzihumus leptocrescens

Class: Cofactor biosynthesis. Proteins placed by automatic annotation (unreviewed entries).

Sub-pathway: FMN from riboflavin (ATP route)
Step 1 of 1: riboflavin kinase (EC 2.7.1.26); FAD synthase (EC 2.7.7.2). Genes: FB474_2434 (A0A542ZLJ3)
  riboflavin + ATP = FMN + ADP + H(+) [RHEA:14357]
  FMN + ATP + H(+) = FAD + diphosphate [RHEA:17237]
